A KEGG organism pathway
Organism: Acinetobacter schindleri (Prokaryotes > Bacteria > other Gammaproteobacteria > Acinetobacter)
Projected from a reference pathway through KEGG orthologs, so not all of it need apply to this organism.
Only part of this genome's gene assignments is listed here.

Reaction sequence 1 (genes listed for only part of it):
1. GTP => 2,5-Diamino-6-(5-phospho-D-ribosylamino)pyrimidin-4(3H)-one. GTP + 4 H2O <=> Formate + 2,5-Diamino-6-(5-phospho-D-ribosylamino)pyrimidin-4(3H)-one + 2 Orthophosphate (R00425, EC 3.5.4.25). Catalysed by GTP cyclohydrolase II: ribA-1 (AsACE_CH02530), ribA-2 (AsACE_p100130); 3,4-dihydroxy 2-butanone 4-phosphate synthase / GTP cyclohydrolase II: ribB-2 (AsACE_CH02779).
2. 2,5-Diamino-6-(5-phospho-D-ribosylamino)pyrimidin-4(3H)-one => 5-Amino-6-(5'-phosphoribosylamino)uracil. 2,5-Diamino-6-(5-phospho-D-ribosylamino)pyrimidin-4(3H)-one + H2O <=> 5-Amino-6-(5'-phosphoribosylamino)uracil + Ammonia (R03459, EC 3.5.4.26). Catalysed by diaminohydroxyphosphoribosylaminopyrimidine deaminase / 5-amino-6-(5-phosphoribosylamino)uracil reductase: ribD (AsACE_CH02687).
3. 5-Amino-6-(5'-phosphoribosylamino)uracil => 5-Amino-6-(5'-phospho-D-ribitylamino)uracil. 5-Amino-6-(5'-phospho-D-ribitylamino)uracil + NADP+ <=> 5-Amino-6-(5'-phosphoribosylamino)uracil + NADPH + H+ (R03458, EC 1.1.1.193). Catalysed by diaminohydroxyphosphoribosylaminopyrimidine deaminase / 5-amino-6-(5-phosphoribosylamino)uracil reductase: ribD.
4. 5-Amino-6-(5'-phospho-D-ribitylamino)uracil => 5-Amino-6-(1-D-ribitylamino)uracil. Reaction R07280.
5. New starting compound: D-Ribulose 5-phosphate => L-3,4-Dihydroxybutan-2-one 4-phosphate. D-Ribulose 5-phosphate <=> L-3,4-Dihydroxybutan-2-one 4-phosphate + Formate (R07281, EC 4.1.99.12). Catalysed by 3,4-dihydroxy 2-butanone 4-phosphate synthase: ribB-1 (AsACE_CH02069); 3,4-dihydroxy 2-butanone 4-phosphate synthase / GTP cyclohydrolase II: ribB-2.
6. 5-Amino-6-(1-D-ribitylamino)uracil + L-3,4-Dihydroxybutan-2-one 4-phosphate => 6,7-Dimethyl-8-(D-ribityl)lumazine. 5-Amino-6-(1-D-ribitylamino)uracil + L-3,4-Dihydroxybutan-2-one 4-phosphate <=> 6,7-Dimethyl-8-(D-ribityl)lumazine + 2 H2O + Orthophosphate (R04457, EC 2.5.1.78). Catalysed by 6,7-dimethyl-8-ribityllumazine synthase: ribH (AsACE_CH02780).
7. 6,7-Dimethyl-8-(D-ribityl)lumazine => Riboflavin. 2 6,7-Dimethyl-8-(D-ribityl)lumazine <=> Riboflavin + 5-Amino-6-(1-D-ribitylamino)uracil (R00066, EC 2.5.1.9). Catalysed by riboflavin synthase: ribE-1 (AsACE_CH00160), ribE-2 (AsACE_CH02685).
8. Riboflavin => FMN. ATP + Riboflavin <=> ADP + FMN (R00549, EC 2.7.1.26). Catalysed by riboflavin kinase / FMN adenylyltransferase: ribF (AsACE_CH00033).
9. FMN => FAD. ATP + FMN <=> Diphosphate + FAD (R00161, EC 2.7.7.2). Catalysed by riboflavin kinase / FMN adenylyltransferase: ribF.

Further reactions:
  Prenol => Dimethylallyl phosphate. Prenol + ATP <=> Dimethylallyl phosphate + ADP (R12897, EC 2.7.1.-). Catalysed by hydroxyethylthiazole kinase: thiM (AsACE_CH01693).

Name of this pathway: Riboflavin metabolism - Acinetobacter schindleri
KEGG pathway asj00740
Class: Metabolism > Metabolism of cofactors and vitamins
